# Protein homeostasis > autophagy > phagophore expansion > membrane shuttling > ATG9-transport factor (ATG27)

Organism: Lotus japonicus
Source: MapMan bin assignment (PLAZA 5.0)

Genes assigned to this bin (1):
- Lj6g0008682

Identifier: 19.3.3.5.2
Parent bin: Protein homeostasis > autophagy > phagophore expansion > membrane shuttling
